Endocytosis - Hirundo rustica (Barn swallow)
KEGG pathway hrt04144
Organism: Hirundo rustica (Barn swallow) (Eukaryotes > Animals > Birds > Passeriformes)
Projected from a reference pathway through KEGG orthologs, so not all of it need apply to this organism.
Class: Cellular Processes > Transport and catabolism

[Interactions and regulation (reference wiring, genes placed by orthology)]
TGFBR1/TGFBR2/120755239 [TGFBR2] phosphorylates SMAD2/SMAD3/120764834 [SMAD2].
The complex of SH3KBP1 + SH3GL3 group (SH3GL3, SH3GL1, SH3GL2, SH3GLB1, SH3GLB2) + CBL/CBLB binds EGFR group (EGFR, PDGFRA, FGFR2, FGFR3, FGFR4, IGF1R).
The complex of EPN2/EPN3 + EPS15/EPS15L1 binds EGFR group.
CBL group (CBL, CBLB, NEDD4, NEDD4L, MDM2, TRAF6, ITCH, SMURF1, SMURF2, WWP1) ubiquitinates EGFR group.
The complex of GRK7 group (GRK7, GRK2, GRK3, GRK4, GRK5, GRK6) + ARRB1 phosphorylates CXCR4 group (CXCR4, 120753627 [CCR5], 120754275 [CCR5], 120755205 [CXCR2]).
RHOA binds IL2RB/IL2RG/120751999 [IL2RA].
SRC phosphorylates CAV1/CAV2/CAV3.
RAB11FIP5/RAB11FIP2/RAB11FIP1 binds RAB11A/RAB11B/120764230 [RAB11A].
EHD3 binds RBSN.
RBSN binds RAB4A.
RAB4A binds RUFY2/RUFY1.
VPS45 binds RBSN.
CHMP5 binds VPS4B/VPS4A.
VPS4B/VPS4A binds VTA1.
CHMP7 binds CHMP4B/CHMP4C.
CHMP4B/CHMP4C binds PDCD6IP.
CHMP1A/120764930 [CHMP1]/120765650 [CHMP1] binds the complex of VPS4B/VPS4A + VTA1 and CHMP2B.
HGS binds STAM2/STAM.
MVB12B binds PDCD6IP.

[Genes]
PIP5K1A (120748162): phosphatidylinositol 4-phosphate 5-kinase type-1 alpha isoform X2 [K00889; EC 2.7.1.68]
PIP5K1C (120763506): phosphatidylinositol 4-phosphate 5-kinase type-1 gamma isoform X1 [K00889; EC 2.7.1.68]
PIP5K1B (120765128): phosphatidylinositol 4-phosphate 5-kinase type-1 beta isoform X1 [K00889; EC 2.7.1.68]
GRK7 (120757371): rhodopsin kinase GRK7 isoform X1 [K00909; EC 2.7.11.14]
GRK2 (120753709): beta-adrenergic receptor kinase 1 isoform X1 [K00910; EC 2.7.11.15]
GRK3 (120760443): beta-adrenergic receptor kinase 2 [K00910; EC 2.7.11.15]
PLD1 (120756972): phospholipase D1 isoform X1 [K01115; EC 3.1.4.4]
DNM3 (120756257): dynamin-3 isoform X1 [K01528; EC 3.6.5.5]
DNM1 (120761888): dynamin-1 isoform X1 [K01528; EC 3.6.5.5]
HRAS (120753590): GTPase HRas [K02833]
TRAF6 (120754032): TNF receptor-associated factor 6 [K03175; EC 2.3.2.27]
HSPA8 (120762609): heat shock cognate 71 kDa protein [K03283]
120753627: C-C chemokine receptor type 1-like [K04180]
120754275: C-C chemokine receptor type 5-like [K04180]
CXCR4 (120755013): C-X-C chemokine receptor type 4 [K04189]
PARD3 (120751183): LOW QUALITY PROTEIN: partitioning defective 3 homolog [K04237]
EGFR (120750050): epidermal growth factor receptor isoform X1 [K04361; EC 2.7.10.1]
PDGFRA (120753384): platelet-derived growth factor receptor alpha [K04363; EC 2.7.10.1]
120755239: TGF-beta receptor type-2-like [K04388; EC 2.7.11.30]
TGFBR2 (120759595): TGF-beta receptor type-2 [K04388; EC 2.7.11.30]
CDC42 (120762393): cell division control protein 42 homolog isoform X1 [K04393]
ARRB1 (120748971): beta-arrestin-1 isoform X1 [K04439]
120764834: mothers against decapentaplegic homolog 2 [K04500]
SMAD2 (120765388): mothers against decapentaplegic homolog 2 [K04500]
RHOA (120758077): transforming protein RhoA [K04513]
CLTA (120765924): clathrin light chain A isoform X1 [K04644]
CLTB (120759052): clathrin light chain B isoform X1 [K04645]
CLTCL1 (120760376): clathrin heavy chain 2 isoform X1 [K04646]
CLTC (120761449): clathrin heavy chain 1 isoform X1 [K04646]
TGFBR1 (120750980): TGF-beta receptor type-1 isoform X1 [K04674; EC 2.7.11.30]
SMURF1 (120759665): E3 ubiquitin-protein ligase SMURF1 isoform X1 [K04678; EC 2.3.2.26]
SMURF2 (120760795): E3 ubiquitin-protein ligase SMURF2 [K04678; EC 2.3.2.26]
ZFYVE9 (120756866): MAD, mothers against decapentaplegic interacting protein [K04679]
ZFYVE16 (120765257): MAD, mothers against decapentaplegic interacting protein [K04679]
STAM2 (120755158): signal transducing adapter molecule 2 isoform X1 [K04705]
STAM (120755222): signal transducing adapter molecule 1 [K04705]
CBL (120762499): E3 ubiquitin-protein ligase CBL [K04707; EC 2.3.2.27]
120755205: C-X-C chemokine receptor type 2-like [K05050]
120751999: interleukin-2 receptor subunit alpha-like [K05068]
IL2RB (120752172): interleukin-2 receptor subunit beta [K05069]
IL2RG (120762058): cytokine receptor common subunit gamma [K05070]
IGF1R (120758822): insulin-like growth factor 1 receptor isoform X1 [K05087; EC 2.7.10.1]
FGFR2 (120755574): fibroblast growth factor receptor 2 isoform X1 [K05093; EC 2.7.10.1]
FGFR3 (120752756): fibroblast growth factor receptor 3 isoform X1 [K05094; EC 2.7.10.1]
FGFR4 (120759121): fibroblast growth factor receptor 4 [K05095; EC 2.7.10.1]
ITCH (120759996): E3 ubiquitin-protein ligase Itchy homolog [K05632; EC 2.3.2.26]
WWP1 (120764692): NEDD4-like E3 ubiquitin-protein ligase WWP1 isoform X1 [K05633; EC 2.3.2.26]
SRC (120760123): proto-oncogene tyrosine-protein kinase Src isoform X1 [K05704; EC 2.7.10.2]
GIT1 (120761383): ARF GTPase-activating protein GIT1 isoform X1 [K05737]
ARPC5 (120756693): actin-related protein 2/3 complex subunit 5 [K05754]
ARPC5L (120761661): actin-related protein 2/3 complex subunit 5-like protein [K05754]
ARPC4 (120758167): actin-related protein 2/3 complex subunit 4 [K05755]
ARPC3 (120760594): actin-related protein 2/3 complex subunit 3 [K05756]
ARPC1A (120759547): actin-related protein 2/3 complex subunit 1A [K05757]
ARPC1B (120759548): actin-related protein 2/3 complex subunit 1B [K05757]
ARPC2 (120755490): actin-related protein 2/3 complex subunit 2 isoform X1 [K05758]
PRKCI (120757030): protein kinase C iota type [K06069; EC 2.7.11.13]
PARD6A (120757551): partitioning defective 6 homolog alpha isoform X1 [K06093]
PARD6B (120760294): partitioning defective 6 homolog beta [K06093]
120763355: partitioning defective 6 homolog gamma-like [K06093]
CAV1 (120751933): caveolin-1 [K06278]
TFRC (120756927): transferrin receptor protein 1 isoform X1 [K06503]
IGF2R (120749919): cation-independent mannose-6-phosphate receptor [K06564]
MDM2 (120751367): E3 ubiquitin-protein ligase Mdm2 isoform X1 [K06643; EC 2.3.2.27]
RAB35 (120760635): ras-related protein Rab-35 [K07876]
RAB4A (120749908): ras-related protein Rab-4A isoform X1 [K07879]
RAB5A (120751546): ras-related protein Rab-5A [K07887]
RAB5B (120764489): ras-related protein Rab-5B [K07888]
RAB5C (120763672): ras-related protein Rab-5C [K07889]
RAB31 (120759176): ras-related protein Rab-31 isoform X1 [K07891]
RAB22A (120760076): ras-related protein Rab-22A isoform X1 [K07891]
RAB7A (120758099): ras-related protein Rab-7a [K07897; EC 3.6.5.2]
RAB8A (120763547): ras-related protein Rab-8A [K07901]
RAB10 (120749978): ras-related protein Rab-10 [K07903]
RAB11A (120759004): ras-related protein Rab-11A [K07904]
120764230: ras-related protein Rab-11A-like [K07904]
RAB11B (120763324): ras-related protein Rab-11B [K07905]
ARF1 (120752797): ADP-ribosylation factor 1 [K07937]
ARF3 (120764418): ADP-ribosylation factor 3 [K07938]
ARF4 (120758187): ADP-ribosylation factor 4 [K07939]
ARF6 (120754386): ADP-ribosylation factor 6 [K07941]
GRK4 (120752968): G protein-coupled receptor kinase 4 [K08291; EC 2.7.11.16]
GRK5 (120755600): G protein-coupled receptor kinase 5 isoform X1 [K08291; EC 2.7.11.16]
GRK6 (120759101): G protein-coupled receptor kinase 6 isoform X1 [K08291; EC 2.7.11.16]
DNAJC6 (120756486): putative tyrosine-protein phosphatase auxilin [K09526]
CAPZA2 (120751708): F-actin-capping protein subunit alpha-2 isoform X1 [K10364]
CAPZA1 (120762687): F-actin-capping protein subunit alpha-1 [K10364]
CAPZB (120762225): F-actin-capping protein subunit beta isoform X1 [K10365]
KIF5B (120749316): kinesin-1 heavy chain [K10396; EC 5.6.1.3]
KIF5C (120755074): kinesin heavy chain [K10396; EC 5.6.1.3]
NEDD4 (120758604): E3 ubiquitin-protein ligase NEDD4 isoform X1 [K10591; EC 2.3.2.26]
SH3GL3 (120758944): endophilin-A3 [K11247]
SH3GL1 (120763449): endophilin-A2 isoform X1 [K11247]
SH3GL2 (120765458): endophilin-A1 isoform X1 [K11247]
SH3GLB1 (120756479): endophilin-B1 isoform X1 [K11248]
AP2A2 (120753636): AP-2 complex subunit alpha-2 isoform X1 [K11824]
AP2B1 (120761197): AP-2 complex subunit beta isoform X1 [K11825]
AP2M1 (120757475): AP-2 complex subunit mu [K11826]
USP8 (120758625): ubiquitin carboxyl-terminal hydrolase 8 isoform X1 [K11839; EC 3.4.19.12]
STAMBP (120764023): STAM-binding protein isoform X1 [K11866; EC 3.4.19.12]
HGS (120760950): hepatocyte growth factor-regulated tyrosine kinase substrate isoform X1 [K12182]
TSG101 (120754595): tumor susceptibility gene 101 protein isoform X1 [K12183]
VPS37A (120753146): vacuolar protein sorting-associated protein 37A [K12185]
VPS37C (120753745): vacuolar protein sorting-associated protein 37C [K12185]
VPS37B (120760629): vacuolar protein sorting-associated protein 37B [K12185]
VPS37D (120761398): vacuolar protein sorting-associated protein 37D [K12185]
MVB12B (120761609): multivesicular body subunit 12B isoform X2 [K12186]
SNF8 (120763881): vacuolar-sorting protein SNF8 isoform X1 [K12188]
VPS25 (120763762): vacuolar protein-sorting-associated protein 25 [K12189]
VPS36 (120749216): vacuolar protein-sorting-associated protein 36 [K12190]
CHMP2B (120749457): charged multivesicular body protein 2b [K12192]
CHMP3 (120752810): charged multivesicular body protein 3 [K12193]
CHMP4B (120760184): charged multivesicular body protein 4b [K12194]
CHMP6 (120760832): charged multivesicular body protein 6 [K12195]
VPS4B (120757368): vacuolar protein sorting-associated protein 4B [K12196]
VPS4A (120757778): vacuolar protein sorting-associated protein 4A [K12196]
CHMP1A (120757981): charged multivesicular body protein 1a [K12197]
120764930: charged multivesicular body protein 1b-like [K12197]
120765650: charged multivesicular body protein 1b isoform X1 [K12197]
CHMP5 (120760407): charged multivesicular body protein 5 [K12198]
VTA1 (120750355): vacuolar protein sorting-associated protein VTA1 homolog [K12199]
PDCD6IP (120751105): programmed cell death 6-interacting protein isoform X1 [K12200]
SH3KBP1 (120748553): SH3 domain-containing kinase-binding protein 1 isoform X1 [K12470]
EPN2 (120759465): epsin-2 isoform X1 [K12471]
EPN3 (120761091): epsin-3 isoform X1 [K12471]
EPS15 (120756271): epidermal growth factor receptor substrate 15 isoform X1 [K12472]
EPS15L1 (120763385): epidermal growth factor receptor substrate 15-like 1 isoform X1 [K12472]
120749861: low density lipoprotein receptor adapter protein 1-like isoform X1 [K12474]
LDLRAP1 (120763256): low density lipoprotein receptor adapter protein 1 isoform X1 [K12474]
DAB2 (120765136): disabled homolog 2 [K12475]
EHD3 (120750099): EH domain-containing protein 3 [K12476]
EEA1 (120751441): early endosome antigen 1 isoform X1 [K12478]
VPS45 (120764288): vacuolar protein sorting-associated protein 45 [K12479]
RABEP1 (120761535): rab GTPase-binding effector protein 1 isoform X1 [K12480]
RBSN (120758171): rabenosyn-5 [K12481]
RUFY2 (120755678): RUN and FYVE domain-containing protein 2 isoform X1 [K12482]
RUFY1 (120759230): RUN and FYVE domain-containing protein 1 isoform X1 [K12482]
RAB11FIP5 (120752814): LOW QUALITY PROTEIN: rab11 family-interacting protein 5 [K12484]
RAB11FIP2 (120756009): rab11 family-interacting protein 2 [K12484]
RAB11FIP1 (120764138): rab11 family-interacting protein 1 [K12484]
RAB11FIP3 (120759551): rab11 family-interacting protein 3 isoform X1 [K12485]
RAB11FIP4 (120760861): rab11 family-interacting protein 4 isoform X1 [K12485]
SMAP1 (120750115): stromal membrane-associated protein 1 isoform X1 [K12486]
SMAP2 (120763223): stromal membrane-associated protein 2 [K12486]
GIT2 (120760406): ARF GTPase-activating protein GIT2 isoform X1 [K12487]
ASAP2 (120750583): arf-GAP with SH3 domain, ANK repeat and PH domain-containing protein 2 isoform X1 [K12488]
ASAP1 (120761597): arf-GAP with SH3 domain, ANK repeat and PH domain-containing protein 1 isoform X1 [K12488]
ASAP3 (120763021): arf-GAP with SH3 domain, ANK repeat and PH domain-containing protein 3 [K12488]
ACAP2 (120757040): arf-GAP with coiled-coil, ANK repeat and PH domain-containing protein 2 isoform X1 [K12489]
ACAP3 (120762384): arf-GAP with coiled-coil, ANK repeat and PH domain-containing protein 3 [K12489]
ARAP3 (120759061): arf-GAP with Rho-GAP domain, ANK repeat and PH domain-containing protein 3 [K12490]
AGAP3 (120753538): arf-GAP with GTPase, ANK repeat and PH domain-containing protein 3 isoform X1 [K12491]
AGAP1 (120754844): arf-GAP with GTPase, ANK repeat and PH domain-containing protein 1 isoform X1 [K12491]
ARFGAP1 (120759980): ADP-ribosylation factor GTPase-activating protein 1 isoform X1 [K12492]
ARFGAP3 (120751792): ADP-ribosylation factor GTPase-activating protein 3 isoform X1 [K12493]
ARFGAP2 (120753900): ADP-ribosylation factor GTPase-activating protein 2 isoform X1 [K12493]
PSD (120755594): PH and SEC7 domain-containing protein 1 isoform X1 [K12494]
PSD2 (120759256): PH and SEC7 domain-containing protein 2 isoform X1 [K12494]
PSD3 (120765043): PH and SEC7 domain-containing protein 3 isoform X1 [K12494]
IQSEC3 (120751680): IQ motif and SEC7 domain-containing protein 3 isoform X1 [K12495]
IQSEC1 (120758438): IQ motif and SEC7 domain-containing protein 1 isoform X1 [K12495]
BIN1 (120754855): myc box-dependent-interacting protein 1 isoform X1 [K12562]
AMPH (120758872): amphiphysin isoform X1 [K12562]
CAV2 (120752225): caveolin-2 [K12958]
CAV3 (120758480): caveolin-3 [K12959]
NEDD4L (120765505): E3 ubiquitin-protein ligase NEDD4-like isoform X1 [K13305; EC 2.3.2.26]
CHMP7 (120764010): charged multivesicular body protein 7 isoform X1 [K15053]
ACTR2 (120749920): actin-related protein 2 isoform X1 [K17260]
SNX1 (120758582): sorting nexin-1 [K17917]
SNX2 (120765140): sorting nexin-2 [K17917]
SNX3 (120750686): sorting nexin-3 isoform X1 [K17918]
SNX12 (120762036): sorting nexin-12 isoform X1 [K17918]
SNX4 (120755209): sorting nexin-4 isoform X1 [K17919]
SNX5 (120750161): sorting nexin-5 [K17920]
SNX6 (120754046): sorting nexin-6 isoform X1 [K17920]
ARAP1 (120748514): arf-GAP with Rho-GAP domain, ANK repeat and PH domain-containing protein 1 isoform X1 [K18439]
ARAP2 (120753371): arf-GAP with Rho-GAP domain, ANK repeat and PH domain-containing protein 2 isoform X1 [K18440]
CYTH4 (120751423): cytohesin-4 isoform X1 [K18441]
CYTH3 (120759535): cytohesin-3 isoform X1 [K18441]
CYTH1 (120760874): cytohesin-1 isoform X1 [K18441]
ARFGEF1 (120751461): brefeldin A-inhibited guanine nucleotide-exchange protein 1 [K18442]
ARFGEF2 (120759988): brefeldin A-inhibited guanine nucleotide-exchange protein 2 [K18442]
GBF1 (120755601): Golgi-specific brefeldin A-resistance guanine nucleotide exchange factor 1 isoform X1 [K18443]
WASHC1 (120751682): WASH complex subunit 1 isoform X1 [K18461]
WASHC2C (120755592): WASH complex subunit 2C isoform X1 [K18462]
WASHC3 (120752313): WASH complex subunit 3 isoform X1 [K18463]
WASHC5 (120750994): WASH complex subunit 5 [K18464]
WASHC4 (120752445): WASH complex subunit 4 [K18465]
VPS26A (120755929): vacuolar protein sorting-associated protein 26A [K18466]
VPS26B (120762623): vacuolar protein sorting-associated protein 26B [K18466]
VPS29 (120760415): vacuolar protein sorting-associated protein 29 isoform X1 [K18467]
VPS35 (120757565): vacuolar protein sorting-associated protein 35 [K18468]
ACTR3B (120754994): actin-related protein 3B [K18584]
ACTR3 (120755166): actin-related protein 3 [K18584]
PRKCZ (120762219): protein kinase C zeta type isoform X1 [K18952; EC 2.7.11.13]
SPART (120748776): spartin [K19366]
SPG21 (120758883): maspardin [K19367]
ZFYVE27 (120756090): protrudin [K19368]
WIPF3 (120754841): WAS\/WASL-interacting protein family member 3 isoform X1 [K19475]
WIPF1 (120755103): LOW QUALITY PROTEIN: WAS\/WASL-interacting protein family member 1 [K19475]
WIPF2 (120763887): WAS\/WASL-interacting protein family member 2 [K19475]
IST1 (120757772): vacuolar protein sorting-associated protein IST1 [K19476]
SH3GLB2 (120761580): endophilin-B2 isoform X1 [K21269]
CBLB (120748876): E3 ubiquitin-protein ligase CBL-B isoform X1 [K22517; EC 2.3.2.27]
DNM2 (120764727): LOW QUALITY PROTEIN: dynamin-2 [K23484; EC 3.6.5.5]
SMAD3 (120758627): mothers against decapentaplegic homolog 3 [K23605]
WASL (120751784): actin nucleation-promoting factor WASL isoform X1 [K23612]
CHMP4C (120762733): charged multivesicular body protein 4c [K24782]
